A KEGG organism pathway
Organism: Pyrococcus horikoshii (Prokaryotes > Archaea > Methanobacteriota > Pyrococcus)
Projected from a reference pathway through KEGG orthologs, so not all of it need apply to this organism.

Reaction sequence 1:
1) D-Glucose 1-phosphate => dTDP-glucose. dTTP + D-Glucose 1-phosphate <=> Diphosphate + dTDP-glucose (R02328, EC 2.7.7.24). Catalysed by glucose-1-phosphate thymidylyltransferase: PH0380, PH0413; UDP-N-acetylglucosamine diphosphorylase / glucose-1-phosphate thymidylyltransferase / UDP-N-acetylgalactosamine diphosphorylase / glucosamine-1-phosphate N-acetyltransferase / galactosamine-1-phosphate N-acetyltransferase: PH1925.
2) dTDP-glucose => dTDP-4-oxo-6-deoxy-D-glucose. dTDP-glucose <=> dTDP-4-oxo-6-deoxy-D-glucose + H2O (R06513, EC 4.2.1.46). Catalysed by dTDP-glucose 4,6-dehydratase: PH0414.
3) dTDP-4-oxo-6-deoxy-D-glucose <=> dTDP-4-dehydro-beta-L-rhamnose (R06514, EC 5.1.3.13). Catalysed by dTDP-4-dehydrorhamnose 3,5-epimerase: PH0416.
4) dTDP-4-dehydro-beta-L-rhamnose => dTDP-L-rhamnose. dTDP-L-rhamnose + NADP+ <=> dTDP-4-dehydro-beta-L-rhamnose + NADPH + H+ (R02777, EC 1.1.1.133). Catalysed by dTDP-4-dehydrorhamnose reductase: PH0417.

Further reactions:
* D-Glucose 1-phosphate <=> D-Glucose 6-phosphate (R08639, EC 5.4.2.2). Catalysed by phosphomannomutase / phosphoglucomutase: PH0923.
* D-Glucose 6-phosphate <=> 1D-myo-Inositol 3-phosphate (R07324, EC 5.5.1.4). Catalysed by myo-inositol-1-phosphate synthase: PH1605.
* 1D-myo-Inositol 3-phosphate => myo-Inositol. 1D-myo-Inositol 3-phosphate + H2O <=> myo-Inositol + Orthophosphate (R01187, EC 3.1.3.25). Catalysed by myo-inositol-1(or 4)-monophosphatase: PH1897.

Compounds on the reference map, across all species:
D-Glucose; D-Glucose 6-phosphate; D-Glucose 1-phosphate; myo-Inositol; Streptomycin; dTDP-4-dehydro-beta-L-rhamnose; 2,4,6/3,5-Pentahydroxycyclohexanone; dTDP-glucose; Streptidine 6-phosphate; Streptomycin 6-phosphate; 1-Amino-1-deoxy-scyllo-inositol; Dihydrostreptomycin 6-phosphate; 1-Amino-1-deoxy-scyllo-inositol 4-phosphate; 1-Guanidino-1-deoxy-scyllo-inositol 4-phosphate; 1D-1-Guanidino-3-amino-1,3-dideoxy-scyllo-inositol; dTDP-L-rhamnose; dTDP-L-dihydrostreptose; 1D-myo-Inositol 3-phosphate; 1-Guanidino-1-deoxy-scyllo-inositol; 1D-1-Guanidino-1-deoxy-3-dehydro-scyllo-inositol; O-(1->4)-alpha-L-Dihydrostreptosyl-streptidine 6-phosphate; NDP-N-methyl-L-glucosamine; N1-Amidinostreptamine 6-phosphate; dTDP-4-oxo-6-deoxy-D-glucose

This pathway is Streptomycin biosynthesis - Pyrococcus horikoshii.
KEGG pathway pho00521
Class: Metabolism > Biosynthesis of other secondary metabolites

Streptomycin is an aminocyclitol-aminoglycoside antibiotic produced by Streptomyces griseus. Streptomycin consists of aminocyclitol (streptidine), 6-deoxyhexose (streptose), and N-methyl-L-glucosamine moieties, which are formed by independent biosynthetic pathways. All of the moieties are derived from D-glucose. The streptidine moiety is synthesized via myo-inositol, which is then oxidized at C-1 and transaminated to give scyllo-inosamine. After phosphorylation, the compound is transamidinated by arginine. The same procedure is repeated at the C-3 position. The streptose moiety is made from D-glucose via a dTDP-glucose pathway. The exact biosynthetic route for the N-methyl-L-glucosamine moiety is unknown, though the biosynthetic gene cluster have been proposed.

Modules complete in this genome:
* dTDP-L-Rha biosynthesis, Glc-1P => dTDP-L-Rha (M00793)

Related pathways:
* Polyketide sugar unit biosynthesis
